# Cell cycle organisation > mitosis and meiosis > sister chromatid separation > cohesin loading > adherin-recruiting kinase (CDC7)

Organism: Trochodendron aralioides
Source: MapMan bin assignment (PLAZA 5.0)

Genes assigned to this bin (3):
- TAR004G0003
- TAR375G0350
- TAR374G0819

Identifier: 13.3.4.2.2
Parent bin: Cell cycle organisation > mitosis and meiosis > sister chromatid separation > cohesin loading
